L-kynurenine degradation in Fusarium fujikuroi IMI 58289

Class: Amino-acid degradation. Proteins placed by automatic annotation (unreviewed entries).

Sub-pathway: L-alanine and anthranilate from L-kynurenine
Step 1 of 1: kynureninase (EC 3.7.1.3). Genes: BNA5 (FFUJ_03785, S0DWT1)
  L-kynurenine + H2O = anthranilate + L-alanine + H(+) [RHEA:16813]
  3-hydroxy-L-kynurenine + H2O = 3-hydroxyanthranilate + L-alanine + H(+) [RHEA:25143]
Step 1 of 1: kynureninase (EC 3.7.1.3). Genes: BNA5 (FFUJ_09576, S0EML2)
  3-hydroxy-L-kynurenine + H2O = 3-hydroxyanthranilate + L-alanine + H(+) [RHEA:25143]
  L-kynurenine + H2O = anthranilate + L-alanine + H(+) [RHEA:16813]
